# Thiosulfate Disproportionation III (SMP0477814)

Organism: Bacteroides sp. D20
Category: Metabolite Pathway / Metabolic
Propagated by homology from SMP0002072

## Description
Thiosulfate sulfurtransferase (also known as rhodanese) can facilitate the transfer of a sulfur atom from sulfur donors to nucleophilic sulfur acceptors, and it has been found in many major phyla (prokaryotic and eukaryotic). The role of thiosulfate sulfurtransferase might be the detoxification of cyanide in both bacteria and mammals, or it might also involve in formation of prosthetic groups in iron-sulfur proteins. In this pathway, thiosulfate and hydrogen cyanide have been catalyzed by thiosulfate sulfurtransferase to form thiocyanate and sulfite. Sulfite is used in later sulfur metabolism.

## Proteins
Oxidoreductase

## Genes in the diagram
HMPREF0969_02110, HMPREF0969_02992, HMPREF0969_02131, HMPREF0969_00557, HMPREF0969_00559

## Compounds and other labels in the diagram
Adenosine diphosphate; Adenosine triphosphate; Disulfide ; Hydrogen cyanide; Hydrogen Ion; Phosphate; Protein; Pyridine; Sulfite; Thiocyanate; Thiosulfate; Water